Sec pathway in Citrobacter freundii CFNIH1

Genome GCA_000648515.1 (Gammaproteobacteria); 8 of 9 orthologous groups present.

- SecA, Preprotein translocase subunit SecA (COG0653): CFNIH1_10195 (AHY11863.1, 901 aa)
- SecB, Preprotein translocase subunit SecB (COG1952): CFNIH1_05665 (AHY11019.1, 155 aa)
- SecE, Preprotein translocase subunit SecE (COG0690): CFNIH1_07500 (AHY11357.1, 127 aa)
- SecG, Protein translocase subunit SecG (COG1314): CFNIH1_03060 (AHY10532.1, 110 aa)
- SecY, Preprotein translocase subunit SecY (COG0201): CFNIH1_04175 (AHY10735.1, 443 aa)
- Srp, Signal recognition particle GTPase Srp/Ffh (COG0541): CFNIH1_24445 (AHY14567.1, 453 aa)
- FtsY, Signal recognition particle GTPase FtsY (COG0552): CFNIH1_04945 (AHY10888.1, 508 aa)
- YidC, Membrane protein insertase Oxa1/YidC/SpoIIIJ (COG0706): CFNIH1_06625 (AHY11200.1, 548 aa)
Not found in this genome: Oxa1 (COG1422)
